# Gemin6
Organism: Mus musculus (translated from human by orthology)
Identifier: Q9CX53
Protein name: Gem-associated protein 6

Regulation collected from pathway and interaction resources:
- Fus (RNA-binding protein FUS) activates Gemin6 [SIGNOR; PMID 23022481]
- Signalling regulators without a cited paper, each activates Gemin6: Aaas, Clns1a, Nup153, Nup155, Nup188, Nup205, Nup210, Nup214, Nup35, Nup42, Nup43, Nup50, Nup85, Nup88, Nup93, Nup98, Pom121, Prmt5, Rae1, Seh1l, Tpr, Wdr77 [Wang]
- Binding partners, no direction known: Gemin7 [DIP, HINT, HPRD, HuRI, IntAct, Lit-BM-17, SPIKE, Wang; PMID 15939020, 12065586, 26496610, 33754639, 33961781, 16189514, 25416956, 31515488, 32296183]; Smn1 [HINT, Wang; PMID 19928837, 33961781, 35271311]; Snrpb [DIP, HINT, HPRD; PMID 15939020, 33961781, 35271311, 11748230]; Snrpd2 [DIP, HINT, HPRD, SPIKE; PMID 15939020, 35271311, 11748230, 16189514]; Snrpd3 [DIP, HPRD; PMID 15939020, 11748230]; Snrpe [DIP, HINT, HPRD, IntAct, SPIKE; PMID 15939020, 11748230, 33961781, 16189514]; Snrpf [DIP, HINT, HPRD, IntAct; PMID 15939020, 33961781, 35271311]; Snrpg [DIP, HINT, HPRD; PMID 15939020, 33961781]; Strap [HINT, HPRD, IntAct, SPIKE; PMID 15848170, 26496610, 33961781]